Glycerol degradation via glycerol kinase pathway in Flagellimonas nanhaiensis

Class: Polyol metabolism. Proteins placed by automatic annotation (unreviewed entries).

Sub-pathway: sn-glycerol 3-phosphate from glycerol
Step 1 of 1: glycerol kinase (EC 2.7.1.30). Genes: glpK (DX873_08680, A0A371JPP3)
  glycerol + ATP = sn-glycerol 3-phosphate + ADP + H(+) [RHEA:21644]
